Complex: Predicted complex DPH1-FAM219B
Organism: Homo sapiens
Complex Portal accession: CPX-23643

Components:
1. FAM219B (Protein FAM219B, UniProt Q5XKK7)
2. DPH1 (2-(3-amino-3-carboxypropyl)histidine synthase subunit 1, UniProt Q9BZG8)

hu.MAP: huMAP3_01905.1
Evidence: machine learning method evidence used in automatic assertion (ECO:0008004)